Organism: Cryobacterium tepidiphilum. Proteins placed by automatic annotation (unreviewed entries).

Sub-pathway: isopentenyl diphosphate from 1-deoxy-D-xylulose 5-phosphate
Step 1 of 6: 1-deoxy-D-xylulose-5-phosphate reductoisomerase (EC 1.1.1.267). Genes: dxr (EEJ31_06860, A0A3M8LDQ8)
  2-C-methyl-D-erythritol 4-phosphate + NADP(+) = 1-deoxy-D-xylulose 5-phosphate + NADPH + H(+) [RHEA:13717]
Step 2 of 6: 2-C-methyl-D-erythritol 4-phosphate cytidylyltransferase (EC 2.7.7.60). Genes: ispD (EEJ31_11245, A0A3M8L1D7)
  2-C-methyl-D-erythritol 4-phosphate + CTP + H(+) = 4-CDP-2-C-methyl-D-erythritol + diphosphate [RHEA:13429]
Step 3 of 6: 4-(cytidine 5'-diphospho)-2-C-methyl-D-erythritol kinase (EC 2.7.1.148). Genes: ispE (EEJ31_05800, A0A3M8LDZ5)
  4-CDP-2-C-methyl-D-erythritol + ATP = 4-CDP-2-C-methyl-D-erythritol 2-phosphate + ADP + H(+) [RHEA:18437]
Step 4 of 6: 2-C-methyl-D-erythritol 2,4-cyclodiphosphate synthase (EC 4.6.1.12); 2-C-methyl-D-erythritol 4-phosphate cytidylyltransferase (EC 2.7.7.60). Genes: ispDF (EEJ31_05660, A0A3M8LF27)
  4-CDP-2-C-methyl-D-erythritol 2-phosphate = 2-C-methyl-D-erythritol 2,4-cyclic diphosphate + CMP [RHEA:23864]
  2-C-methyl-D-erythritol 4-phosphate + CTP + H(+) = 4-CDP-2-C-methyl-D-erythritol + diphosphate [RHEA:13429]
Step 5 of 6: (E)-4-hydroxy-3-methylbut-2-enyl-diphosphate synthase (flavodoxin) (EC 1.17.7.3). Genes: ispG (EEJ31_06895, A0A3M8LDS2)
  (2E)-4-hydroxy-3-methylbut-2-enyl diphosphate + oxidized [flavodoxin] + H2O + 2 H(+) = 2-C-methyl-D-erythritol 2,4-cyclic diphosphate + reduced [flavodoxin] [RHEA:43604]
Step 6 of 6: 4-hydroxy-3-methylbut-2-enyl diphosphate reductase (EC 1.17.7.4). Genes: ispH (EEJ31_06100, A0A3M8LH99)
  isopentenyl diphosphate + 2 oxidized [2Fe-2S]-[ferredoxin] + H2O = (2E)-4-hydroxy-3-methylbut-2-enyl diphosphate + 2 reduced [2Fe-2S]-[ferredoxin] + 2 H(+) [RHEA:24488]
  dimethylallyl diphosphate + 2 oxidized [2Fe-2S]-[ferredoxin] + H2O = (2E)-4-hydroxy-3-methylbut-2-enyl diphosphate + 2 reduced [2Fe-2S]-[ferredoxin] + 2 H(+) [RHEA:24825]

Pathway: isopentenyl diphosphate biosynthesis via DXP pathway (isoprenoid biosynthesis) in Cryobacterium tepidiphilum.
